Biosynthesis of secondary metabolites in Naumovozyma castellii (part 2 of 5)
Subsystem of ecModel (Yeast-Species-GEMs, ec_Naumovozyma_castellii_GEM), a genome-scale metabolic model of Naumovozyma castellii. It holds 789 reactions and 267 genes.

211. mevalonate kinase (ctp) (No1)
   (R)-mevalonate + CTP + 1.2684e-05 prot_G0VC91 -> (R)-5-phosphomevalonic acid + CDP + H+  (cytoplasm)
   Genes: ERG12

212. nucleoside diphosphate kinase (No1)
   ATP + CDP + 1.3323e-07 prot_G0VJE4 -> ADP + CTP  (cytoplasm)
   Genes: YNK1

213. mevalonate kinase (gtp) (No1)
   (R)-mevalonate + GTP + 1.2684e-05 prot_G0VC91 -> (R)-5-phosphomevalonic acid + GDP + H+  (cytoplasm)
   Genes: ERG12

214. mevalonate kinase (UTP) (No1)
   (R)-mevalonate + UTP + 1.2684e-05 prot_G0VC91 -> (R)-5-phosphomevalonic acid + H+ + UDP  (cytoplasm)
   Genes: ERG12

215. 4-hydroxy-L-threonine synthase, EC 4.2.3.1
   4-(phosphonooxy)-L-threonine + H2O -> 4-hydroxy-L-threonine + phosphate  (cytoplasm)
   Genes: NCAS0H02370 or NCAS0H02370

216. acetyl-CoA C-acyltransferase (palmitoyl-CoA), EC 2.3.1.16
   3-oxooctadecanoyl-CoA + coenzyme A -> acetyl-CoA + palmitoyl-CoA  (peroxisome)
   Genes: POT1

217. citrate synthase, peroxisomal, EC 2.3.3.16
   acetyl-CoA + H2O + oxaloacetate -> citrate + coenzyme A + H+  (peroxisome)
   Genes: CIT2

218. malate synthase (No1)
   acetyl-CoA [peroxisome] + glyoxylate [peroxisome] + H2O [peroxisome] + 9.992e-06 prot_G0VIA3 [cytoplasm] -> (S)-malate [peroxisome] + coenzyme A [peroxisome] + H+ [peroxisome]
   Genes: MLS1

219. malate dehydrogenase, peroxisomal (No1)
   (S)-malate [peroxisome] + NAD [peroxisome] + 1.5432e-05 prot_G0V668 [cytoplasm] -> H+ [peroxisome] + NADH [peroxisome] + oxaloacetate [peroxisome]
   Genes: MDH3

220. aspartate transaminase (reversible) (No1)
   L-glutamate [peroxisome] + oxaloacetate [peroxisome] + 4.8393e-07 prot_G0V683 [cytoplasm] -> 2-oxoglutarate [peroxisome] + L-aspartate [peroxisome]
   Genes: AAT2

221. aspartate transaminase (No1)
   2-oxoglutarate [peroxisome] + L-aspartate [peroxisome] + 8.6266e-07 prot_G0V683 [cytoplasm] -> L-glutamate [peroxisome] + oxaloacetate [peroxisome]
   Genes: AAT2

222. tyrosine transaminase (No1)
   3-(4-hydroxyphenyl)pyruvate [peroxisome] + L-glutamate [peroxisome] + 1.9841e-05 prot_G0V683 [cytoplasm] -> 2-oxoglutarate [peroxisome] + L-tyrosine [peroxisome]
   Genes: AAT2

223. L-erythro-4-hydroxyglutamate:2-oxoglutarate aminotransferase (No1)
   2-oxoglutarate [peroxisome] + erythro-4-hydroxy-L-glutamic acid [peroxisome] + 8.6266e-07 prot_G0V683 [cytoplasm] -> 4-hydroxy-2-oxoglutarate [peroxisome] + L-glutamate [peroxisome]
   Genes: AAT2

224. malate dehydrogenase, peroxisomal (reversible) (No1)
   H+ [peroxisome] + NADH [peroxisome] + oxaloacetate [peroxisome] + 6.101e-08 prot_G0V668 [cytoplasm] -> (S)-malate [peroxisome] + NAD [peroxisome]
   Genes: MDH3

225. acyl-CoA oxidase (hexadecanoyl-CoA), EC 1.3.3.6
   oxygen + palmitoyl-CoA -> hexadec-2-enoyl-CoA + hydrogen peroxide  (peroxisome)
   Genes: POX1

226. peroxisomal acyl-CoA thioesterase, EC 3.1.2.2
   H2O + palmitoyl-CoA -> coenzyme A + H+ + palmitate  (peroxisome)
   Genes: TES1

227. acetyl-CoA C-acyltransferase (tetracosanoyl-CoA), EC 2.3.1.16
   3-oxohexacosanoyl-CoA + coenzyme A -> acetyl-CoA + tetracosanoyl-CoA  (peroxisome)
   Genes: POT1

228. acyl-CoA oxidase (tetracosanoyl-CoA), EC 1.3.3.6
   oxygen + tetracosanoyl-CoA -> hydrogen peroxide + trans-tetracos-2-enoyl-CoA  (peroxisome)
   Genes: POX1

229. acetyl-CoA C-acyltransferase (myristoyl-CoA), EC 2.3.1.16
   3-oxopalmitoyl-CoA + coenzyme A -> acetyl-CoA + myristoyl-CoA  (peroxisome)
   Genes: POT1

230. acyl-CoA oxidase (tetradecanoyl-CoA), EC 1.3.3.6
   myristoyl-CoA + oxygen -> hydrogen peroxide + trans-tetradec-2-enoyl-CoA  (peroxisome)
   Genes: POX1

231. peroxisomal acyl-CoA thioesterase, EC 3.1.2.2
   H2O + myristoyl-CoA -> coenzyme A + H+ + myristate  (peroxisome)
   Genes: TES1

232. acetyl-CoA C-acyltransferase (lauroyl-CoA), EC 2.3.1.16
   3-oxotetradecanoyl-CoA + coenzyme A -> acetyl-CoA + lauroyl-CoA  (peroxisome)
   Genes: POT1

233. acyl-CoA oxidase (dodecanoyl-CoA), EC 1.3.3.6
   lauroyl-CoA + oxygen -> hydrogen peroxide + trans-dodec-2-enoyl-CoA  (peroxisome)
   Genes: POX1

234. peroxisomal acyl-CoA thioesterase, EC 3.1.2.2
   H2O + lauroyl-CoA -> coenzyme A + H+ + laurate  (peroxisome)
   Genes: TES1

235. acetyl-CoA C-acyltransferase (octanoyl-CoA), EC 2.3.1.16
   3-oxodecanoyl-CoA + coenzyme A -> acetyl-CoA + octanoyl-CoA  (peroxisome)
   Genes: POT1

236. peroxisomal acyl-CoA thioesterase, EC 3.1.2.2
   H2O + octanoyl-CoA -> coenzyme A + H+ + octanoate  (peroxisome)
   Genes: TES1

237. acyl-CoA oxidase (octanoyl-CoA), EC 1.3.3.6
   octanoyl-CoA + oxygen -> hydrogen peroxide + trans-oct-2-enoyl-CoA  (peroxisome)
   Genes: POX1

238. acetyl-CoA C-acyltransferase (decanoyl-CoA), EC 2.3.1.16
   3-oxolauroyl-CoA + coenzyme A -> acetyl-CoA + decanoyl-CoA  (peroxisome)
   Genes: POT1

239. acyl-CoA oxidase (decanoyl-CoA), EC 1.3.3.6
   decanoyl-CoA + oxygen -> hydrogen peroxide + trans-dec-2-enoyl-CoA  (peroxisome)
   Genes: POX1

240. peroxisomal acyl-CoA thioesterase, EC 3.1.2.2
   decanoyl-CoA + H2O -> coenzyme A + decanoate + H+  (peroxisome)
   Genes: TES1

241. acetyl-CoA synthetase nuclear, EC 6.2.1.1
   acetate + ATP + coenzyme A -> acetyl-CoA + AMP + diphosphate  (nucleus)
   Genes: ACS2

242. acyl-CoA oxidase (hexacosanoyl-CoA), EC 1.3.3.6
   hexacosanoyl-CoA + oxygen -> hydrogen peroxide + trans-hexacos-2-enoyl-CoA  (peroxisome)
   Genes: POX1

243. adenosine monophosphate deaminase, EC 3.5.4.6
   AMP + H+ + H2O -> ammonium + IMP  (cytoplasm)
   Genes: AMD1

244. mitochondrial alcohol dehydrogenase, EC 1.1.1.1
   acetaldehyde + H+ + NADH -> ethanol + NAD  (mitochondrion)
   Genes: ADH3

245. aldehyde dehydrogenase (2-methylbutanol, NAD), EC 1.1.1.1
   2-methylbutanal + H+ + NADH -> 2-methylbutanol + NAD  (mitochondrion)
   Genes: ADH3

246. aldehyde dehydrogenase (2-phenylethanol, NAD), EC 1.1.1.1
   H+ + NADH + phenylacetaldehyde -> 2-phenylethanol + NAD  (mitochondrion)
   Genes: ADH3

247. aldehyde dehydrogenase (2-phenylethanol, NADP), EC 1.1.1.2
   H+ + NADPH + phenylacetaldehyde -> 2-phenylethanol + NADP(+)  (cytoplasm)
   Genes: NCAS0C03020 or ADH6

248. aldehyde dehydrogenase (3-aminopropanal, NAD), EC 1.2.1.3
   3-aminopropanal + H2O + NAD -> beta-alanine + 2 H+ + NADH  (cytoplasm)
   Genes: HFD1 or ALD3 or ALD2

249. aldehyde dehydrogenase (acetylaldehyde, NAD), EC 1.2.1.5
   acetaldehyde + H2O + NAD -> acetate + 2 H+ + NADH  (mitochondrion)
   Genes: ALD4

250. acetyl-CoA synthetase (No1)
   acetate [mitochondrion] + ATP [mitochondrion] + coenzyme A [mitochondrion] + 4.1708e-06 prot_G0VBT2 [cytoplasm] -> acetyl-CoA [mitochondrion] + AMP [mitochondrion] + diphosphate [mitochondrion]
   Genes: NCAS0B03240

251. 2-isopropylmalate synthase, EC 2.3.3.13
   3-methyl-2-oxobutanoate + acetyl-CoA + H2O -> 2-isopropylmalate + coenzyme A + H+  (mitochondrion)
   Genes: LEU4

252. acetyl-CoA C-acetyltransferase, EC 2.3.1.9
   2 acetyl-CoA -> acetoacetyl-CoA + coenzyme A  (mitochondrion)
   Genes: ERG10

253. acetyl-CoA C-acetyltransferase (reversible), EC 2.3.1.9
   acetoacetyl-CoA + coenzyme A -> 2 acetyl-CoA  (mitochondrion)
   Genes: ERG10

254. acetyl-Coa carboxylase, EC 6.3.4.14, 6.4.1.2
   acetyl-CoA + ATP + bicarbonate -> ADP + H+ + malonyl-CoA + phosphate  (mitochondrion)
   Genes: HFA1

255. citrate synthase, EC 2.3.3.1
   acetyl-CoA + H2O + oxaloacetate -> citrate + coenzyme A + H+  (mitochondrion)
   Genes: CIT1 or CIT3

256. citrate to cis-aconitate(3-), EC 4.2.1.3
   citrate -> cis-aconitate + H2O  (mitochondrion)
   Genes: ACO1

257. cis-aconitate(3-) to isocitrate, EC 4.2.1.3
   cis-aconitate + H2O -> isocitrate  (mitochondrion)
   Genes: ACO1

258. isocitrate dehydrogenase (NAD+), EC 1.1.1.41
   isocitrate + NAD -> 2-oxoglutarate + carbon dioxide + NADH  (mitochondrion)
   Genes: IDH1 and IDH2

259. isoleucine transaminase (No1)
   2-oxoglutarate [mitochondrion] + L-isoleucine [mitochondrion] + 2.584e-07 prot_G0VL14 [cytoplasm] -> (S)-3-methyl-2-oxopentanoate [mitochondrion] + L-glutamate [mitochondrion]
   Genes: BAT1

260. isoleucine transaminase (reversible) (No1)
   (S)-3-methyl-2-oxopentanoate [mitochondrion] + L-glutamate [mitochondrion] + 2.584e-07 prot_G0VL14 [cytoplasm] -> 2-oxoglutarate [mitochondrion] + L-isoleucine [mitochondrion]
   Genes: BAT1

261. L-erythro-4-hydroxyglutamate:2-oxoglutarate aminotransferase (No1)
   2-oxoglutarate [mitochondrion] + erythro-4-hydroxy-L-glutamic acid [mitochondrion] + 8.6266e-07 prot_G0V6N5 [cytoplasm] -> 4-hydroxy-2-oxoglutarate [mitochondrion] + L-glutamate [mitochondrion]
   Genes: AAT1

262. acteylornithine transaminase, EC 2.6.1.11
   2-acetamido-5-oxopentanoate + L-glutamate -> 2-oxoglutarate + N(2)-acetyl-L-ornithine  (mitochondrion)
   Genes: ARG8

263. leucine transaminase (No1)
   2-oxoglutarate [mitochondrion] + L-leucine [mitochondrion] + 3.0933e-07 prot_G0VL14 [cytoplasm] -> 4-methyl-2-oxopentanoate [mitochondrion] + L-glutamate [mitochondrion]
   Genes: BAT1

264. leucine transaminase (reversible) (No1)
   4-methyl-2-oxopentanoate [mitochondrion] + L-glutamate [mitochondrion] + 2.584e-07 prot_G0VL14 [cytoplasm] -> 2-oxoglutarate [mitochondrion] + L-leucine [mitochondrion]
   Genes: BAT1

265. oxoglutarate dehydrogenase (lipoamide) (No1)
   2-oxoglutarate [mitochondrion] + H+ [mitochondrion] + lipoamide [mitochondrion] + 4.2801e-07 prot_G0VKJ3 [cytoplasm] + 4.2801e-07 prot_G0V9W9 [cytoplasm] + 4.2801e-07 prot_G0VBW9 [cytoplasm] -> carbon dioxide [mitochondrion] + S(8)-succinyldihydrolipoamide [mitochondrion]
   Genes: KGD2 and NCAS0J00500 and KGD1

266. oxoglutarate dehydrogenase (dihydrolipoamide S-succinyltransferase) (No1)
   coenzyme A [mitochondrion] + S(8)-succinyldihydrolipoamide [mitochondrion] + 3.0899e-07 prot_G0VKJ3 [cytoplasm] + 3.0899e-07 prot_G0V9W9 [cytoplasm] + 3.0899e-07 prot_G0VBW9 [cytoplasm] -> dihydrolipoamide [mitochondrion] + succinyl-CoA [mitochondrion]
   Genes: KGD2 and NCAS0J00500 and KGD1

267. glycine-cleavage complex (lipoamide) (arm)
   dihydrolipoamide + NAD -> pmet_r_0505  (mitochondrion)
   Genes: (GCV3 and GCV1 and NCAS0J00500 and GCV2) or (KGD2 and NCAS0J00500 and KGD1)

268. glycine-cleavage complex (lipoamide) (No1)
   3.0899e-07 prot_G0V763 [cytoplasm] + 3.0899e-07 prot_G0V801 [cytoplasm] + 3.0899e-07 prot_G0VEH3 [cytoplasm] + 3.0899e-07 prot_G0VKJ3 [cytoplasm] + pmet_r_0505 [mitochondrion] -> H+ [mitochondrion] + lipoamide [mitochondrion] + NADH [mitochondrion]
   Genes: GCV3 and GCV1 and NCAS0J00500 and GCV2

269. glycine-cleavage complex (lipoamide) (No1)
   H+ [mitochondrion] + L-glycine [mitochondrion] + lipoamide [mitochondrion] + 4.2801e-07 prot_G0V763 [cytoplasm] + 4.2801e-07 prot_G0V801 [cytoplasm] + 4.2801e-07 prot_G0VEH3 [cytoplasm] + 4.2801e-07 prot_G0VKJ3 [cytoplasm] -> carbon dioxide [mitochondrion] + S(8)-aminomethyldihydrolipoamide [mitochondrion]
   Genes: GCV3 and GCV1 and NCAS0J00500 and GCV2

270. glycine-cleavage system (lipoamide) (No1)
   S(8)-aminomethyldihydrolipoamide [mitochondrion] + THF [mitochondrion] + 3.0899e-07 prot_G0V763 [cytoplasm] + 3.0899e-07 prot_G0V801 [cytoplasm] + 3.0899e-07 prot_G0VEH3 [cytoplasm] + 3.0899e-07 prot_G0VKJ3 [cytoplasm] -> 5,10-methylenetetrahydrofolate [mitochondrion] + ammonium [mitochondrion] + dihydrolipoamide [mitochondrion]
   Genes: GCV3 and GCV1 and NCAS0J00500 and GCV2

271. 3-methyl-2-oxobutanoate hydroxymethyltransferase (No1)
   3-methyl-2-oxobutanoate [mitochondrion] + 5,10-methylenetetrahydrofolate [mitochondrion] + H2O [mitochondrion] + 0.004902 prot_G0VBF0 [cytoplasm] -> 2-dehydropantoate [mitochondrion] + THF [mitochondrion]
   Genes: ECM31

272. glycine cleavage system (No1)
   L-glycine [mitochondrion] + NAD [mitochondrion] + THF [mitochondrion] + 3.0899e-07 prot_G0V763 [cytoplasm] + 3.0899e-07 prot_G0V801 [cytoplasm] + 3.0899e-07 prot_G0VEH3 [cytoplasm] + 3.0899e-07 prot_G0VKJ3 [cytoplasm] -> 5,10-methylenetetrahydrofolate [mitochondrion] + ammonium [mitochondrion] + carbon dioxide [mitochondrion] + NADH [mitochondrion]
   Genes: GCV3 and GCV1 and NCAS0J00500 and GCV2

273. glycine hydroxymethyltransferase (reversible) (No1)
   5,10-methylenetetrahydrofolate [mitochondrion] + H2O [mitochondrion] + L-glycine [mitochondrion] + 1.7581e-05 prot_G0VA89 [cytoplasm] -> L-serine [mitochondrion] + THF [mitochondrion]
   Genes: SHM1

274. glycine hydroxymethyltransferase (No1)
   L-serine [mitochondrion] + THF [mitochondrion] + 1.8519e-05 prot_G0VA89 [cytoplasm] -> 5,10-methylenetetrahydrofolate [mitochondrion] + H2O [mitochondrion] + L-glycine [mitochondrion]
   Genes: SHM1

275. 5-aminolevulinate synthase (No1)
   H+ [mitochondrion] + L-glycine [mitochondrion] + succinyl-CoA [mitochondrion] + 0.00042215 prot_G0VBM6 [cytoplasm] -> 5-aminolevulinate [mitochondrion] + carbon dioxide [mitochondrion] + coenzyme A [mitochondrion]
   Genes: HEM1

276. glycine-cleavage complex (lipoylprotein) (No1)
   H+ [mitochondrion] + L-glycine [mitochondrion] + lipoylprotein [mitochondrion] + 3.0899e-07 prot_G0V763 [cytoplasm] + 3.0899e-07 prot_G0V801 [cytoplasm] + 3.0899e-07 prot_G0VEH3 [cytoplasm] + 3.0899e-07 prot_G0VKJ3 [cytoplasm] -> carbon dioxide [mitochondrion] + S(8)-aminomethyldihydrolipoylprotein [mitochondrion]
   Genes: GCV3 and GCV1 and NCAS0J00500 and GCV2

277. glycine-cleavage complex (lipoylprotein) (No1)
   S(8)-aminomethyldihydrolipoylprotein [mitochondrion] + THF [mitochondrion] + 3.0899e-07 prot_G0V763 [cytoplasm] + 3.0899e-07 prot_G0V801 [cytoplasm] + 3.0899e-07 prot_G0VEH3 [cytoplasm] + 3.0899e-07 prot_G0VKJ3 [cytoplasm] -> 5,10-methylenetetrahydrofolate [mitochondrion] + ammonium [mitochondrion] + dihydrolipoylprotein [mitochondrion]
   Genes: GCV3 and GCV1 and NCAS0J00500 and GCV2

278. glycine-cleavage complex (lipoylprotein) (No1)
   dihydrolipoylprotein [mitochondrion] + NAD [mitochondrion] + 3.0899e-07 prot_G0V763 [cytoplasm] + 3.0899e-07 prot_G0V801 [cytoplasm] + 3.0899e-07 prot_G0VEH3 [cytoplasm] + 3.0899e-07 prot_G0VKJ3 [cytoplasm] -> H+ [mitochondrion] + lipoylprotein [mitochondrion] + NADH [mitochondrion]
   Genes: GCV3 and GCV1 and NCAS0J00500 and GCV2

279. glycine-cleavage complex (lipoamide) (No2)
   3.0899e-07 prot_G0VKJ3 [cytoplasm] + pmet_r_0505 [mitochondrion] + 3.0899e-07 prot_G0V9W9 [cytoplasm] + 3.0899e-07 prot_G0VBW9 [cytoplasm] -> H+ [mitochondrion] + lipoamide [mitochondrion] + NADH [mitochondrion]
   Genes: KGD2 and NCAS0J00500 and KGD1

280. succinate-CoA ligase (ADP-forming) (No1)
   ADP [mitochondrion] + phosphate [mitochondrion] + succinyl-CoA [mitochondrion] + 1.382e-06 prot_G0VG31 [cytoplasm] + 1.382e-06 prot_G0VJ61 [cytoplasm] -> ATP [mitochondrion] + coenzyme A [mitochondrion] + succinate [mitochondrion]
   Genes: LSC2 and LSC1

281. succinate dehydrogenase (ubiquinone-6) (arm)
   succinate + ubiquinone-6 -> pmet_r_1021  (mitochondrion)
   Genes: (SDH4 and YJL045W and SDH3 and SDH2) or (SDH4 and SDH3 and SDH1 and SDH2) or (SHH4 and YJL045W and SDH3 and SDH2)

282. succinate dehydrogenase (ubiquinone-6) (No1)
   pmet_r_1021 [mitochondrion] + 1.6633e-06 prot_G0V686 [cytoplasm] + 1.6633e-06 prot_G0VBS2 [cytoplasm] + 1.6633e-06 prot_G0VDL6 [cytoplasm] -> fumarate [mitochondrion] + ubiquinol-6 [mitochondrion]
   Genes: SDH4 and SDH3 and SDH2

283. fumarase, EC 4.2.1.2
   fumarate + H2O -> (S)-malate  (mitochondrion)
   Genes: FUM1

284. fumarase (reversible), EC 4.2.1.2
   (S)-malate -> fumarate + H2O  (mitochondrion)
   Genes: FUM1

285. succinate dehydrogenase (ubiquinone-6) (reversible) (arm)
   fumarate + ubiquinol-6 -> pmet_r_1021_REV  (mitochondrion)
   Genes: (SDH4 and YJL045W and SDH3 and SDH2) or (SDH4 and SDH3 and SDH1 and SDH2) or (SHH4 and YJL045W and SDH3 and SDH2)

286. succinate dehydrogenase (ubiquinone-6) (reversible) (No1)
   4.6296e-06 prot_G0V686 [cytoplasm] + 4.6296e-06 prot_G0VBS2 [cytoplasm] + 4.6296e-06 prot_G0VDL6 [cytoplasm] + pmet_r_1021_REV [mitochondrion] -> succinate [mitochondrion] + ubiquinone-6 [mitochondrion]
   Genes: SDH4 and SDH3 and SDH2

287. succinate dehydrogenase (ubiquinone-6) (reversible) (No2)
   4.6296e-06 prot_G0V686 [cytoplasm] + 4.6296e-06 prot_G0VBS2 [cytoplasm] + 4.6296e-06 prot_G0VDL6 [cytoplasm] + 4.6296e-06 prot_G0VGU5 [cytoplasm] + pmet_r_1021_REV [mitochondrion] -> succinate [mitochondrion] + ubiquinone-6 [mitochondrion]
   Genes: SDH4 and SDH3 and SDH1 and SDH2

288. succinate dehydrogenase (ubiquinone-6) (reversible) (No3)
   4.6296e-06 prot_G0V686 [cytoplasm] + 4.6296e-06 prot_G0VDL6 [cytoplasm] + pmet_r_1021_REV [mitochondrion] -> succinate [mitochondrion] + ubiquinone-6 [mitochondrion]
   Genes: SDH3 and SDH2

289. malate dehydrogenase (No1)
   (S)-malate [mitochondrion] + NAD [mitochondrion] + 1.5432e-05 prot_G0VJG3 [cytoplasm] -> H+ [mitochondrion] + NADH [mitochondrion] + oxaloacetate [mitochondrion]
   Genes: MDH1

290. 2-methylcitrate synthase, EC 2.3.3.1
   H2O + oxaloacetate + propionyl-CoA -> 2-methylcitrate + coenzyme A + H+  (mitochondrion)
   Genes: CIT3

291. aspartate transaminase (No1)
   L-glutamate [mitochondrion] + oxaloacetate [mitochondrion] + 4.8393e-07 prot_G0V6N5 [cytoplasm] -> 2-oxoglutarate [mitochondrion] + L-aspartate [mitochondrion]
   Genes: AAT1

292. valine transaminase, mitochondiral (No1)
   2-oxoglutarate [mitochondrion] + L-valine [mitochondrion] + 2.2474e-07 prot_G0VL14 [cytoplasm] -> 3-methyl-2-oxobutanoate [mitochondrion] + L-glutamate [mitochondrion]
   Genes: BAT1

293. valine transaminase, mitochondiral (reversible) (No1)
   3-methyl-2-oxobutanoate [mitochondrion] + L-glutamate [mitochondrion] + 2.584e-07 prot_G0VL14 [cytoplasm] -> 2-oxoglutarate [mitochondrion] + L-valine [mitochondrion]
   Genes: BAT1

294. glutamyl-tRNA synthetase, EC 6.1.1.17
   ATP + L-glutamate + tRNA(Glu) -> AMP + diphosphate + Glu-tRNA(Glu)  (mitochondrion)
   Genes: MSE1

295. N-acteylglutamate synthase (arm)
   acetyl-CoA + L-glutamate -> pmet_r_0761  (mitochondrion)
   Genes: ARG2 or ARG7

296. N-acteylglutamate synthase (No1)
   pmet_r_0761 [mitochondrion] + 1.1273e-06 prot_G0V7P0 [cytoplasm] -> coenzyme A [mitochondrion] + H+ [mitochondrion] + N-acetyl-L-glutamate [mitochondrion]
   Genes: ARG2

297. acetylglutamate kinase, EC 1.2.1.38, 2.7.2.8
   ATP + N-acetyl-L-glutamate -> ADP + N-acetyl-L-gamma-glutamyl phosphate  (mitochondrion)
   Genes: ARG5,6

298. N-acetyl-g-glutamyl-phosphate reductase, EC 1.2.1.38, 2.7.2.8
   H+ + N-acetyl-L-gamma-glutamyl phosphate + NADPH -> 2-acetamido-5-oxopentanoate + NADP(+) + phosphate  (mitochondrion)
   Genes: ARG5,6

299. aldehyde dehydrogenase (acetylaldehyde, NADP), EC 1.2.1.5
   acetaldehyde + H2O + NADP(+) -> acetate + 2 H+ + NADPH  (mitochondrion)
   Genes: ALD5 or ALD4

300. aldehyde dehydrogenase (indole-3-acetaldehyde, NADP), EC 1.2.1.5
   H2O + indol-3-ylacetaldehyde + NADP(+) -> 2 H+ + indole-3-acetate + NADPH  (mitochondrion)
   Genes: ALD5 or ALD4

301. isocitrate dehydrogenase (No1)
   isocitrate [mitochondrion] + NADP(+) [mitochondrion] + 4.7646e-06 prot_G0V5S1 [cytoplasm] -> 2-oxoglutarate [mitochondrion] + carbon dioxide [mitochondrion] + NADPH [mitochondrion]
   Genes: IDP1

302. N-acteylglutamate synthase (reversible) (arm)
   coenzyme A + H+ + N-acetyl-L-glutamate -> pmet_r_0761_REV  (mitochondrion)
   Genes: ARG2 or ARG7

303. N-acteylglutamate synthase (reversible) (No1)
   1.1273e-06 prot_G0V7P0 [cytoplasm] + pmet_r_0761_REV [mitochondrion] -> acetyl-CoA [mitochondrion] + L-glutamate [mitochondrion]
   Genes: ARG2

304. hydroxymethylglutaryl CoA synthase (No1)
   acetoacetyl-CoA [mitochondrion] + acetyl-CoA [mitochondrion] + H2O [mitochondrion] + 0.0041646 prot_G0VBZ8 [cytoplasm] -> 3-hydroxy-3-methylglutaryl-CoA [mitochondrion] + coenzyme A [mitochondrion] + H+ [mitochondrion]
   Genes: ERG13

305. ornithine transacetylase (No1)
   L-glutamate [mitochondrion] + N(2)-acetyl-L-ornithine [mitochondrion] + 1.1273e-06 prot_G0V7C5 [cytoplasm] -> N-acetyl-L-glutamate [mitochondrion] + ornithine [mitochondrion]
   Genes: ARG7

306. N-acteylglutamate synthase (reversible) (No2)
   1.1273e-06 prot_G0V7C5 [cytoplasm] + pmet_r_0761_REV [mitochondrion] -> acetyl-CoA [mitochondrion] + L-glutamate [mitochondrion]
   Genes: ARG7

307. N-acteylglutamate synthase (No2)
   pmet_r_0761 [mitochondrion] + 1.1273e-06 prot_G0V7C5 [cytoplasm] -> coenzyme A [mitochondrion] + H+ [mitochondrion] + N-acetyl-L-glutamate [mitochondrion]
   Genes: ARG7

308. malate dehydrogenase (reversible) (No1)
   H+ [mitochondrion] + NADH [mitochondrion] + oxaloacetate [mitochondrion] + 6.101e-08 prot_G0VJG3 [cytoplasm] -> (S)-malate [mitochondrion] + NAD [mitochondrion]
   Genes: MDH1

309. succinate dehydrogenase (ubiquinone-6) (No2)
   pmet_r_1021 [mitochondrion] + 1.6633e-06 prot_G0V686 [cytoplasm] + 1.6633e-06 prot_G0VBS2 [cytoplasm] + 1.6633e-06 prot_G0VDL6 [cytoplasm] + 1.6633e-06 prot_G0VGU5 [cytoplasm] -> fumarate [mitochondrion] + ubiquinol-6 [mitochondrion]
   Genes: SDH4 and SDH3 and SDH1 and SDH2

310. succinate dehydrogenase (ubiquinone-6) (No3)
   pmet_r_1021 [mitochondrion] + 1.6633e-06 prot_G0V686 [cytoplasm] + 1.6633e-06 prot_G0VDL6 [cytoplasm] -> fumarate [mitochondrion] + ubiquinol-6 [mitochondrion]
   Genes: SDH3 and SDH2

311. cis-aconitate(3-) to isocitrate (reversible), EC 4.2.1.3
   isocitrate -> cis-aconitate + H2O  (mitochondrion)
   Genes: ACO1

312. citrate to cis-aconitate(3-) (reversible), EC 4.2.1.3
   cis-aconitate + H2O -> citrate  (mitochondrion)
   Genes: ACO1

313. aldehyde dehydrogenase (indole-3-acetaldehyde, NAD), EC 1.2.1.5
   H2O + indol-3-ylacetaldehyde + NAD -> 2 H+ + indole-3-acetate + NADH  (mitochondrion)
   Genes: ALD4

314. aldehyde dehydrogenase (isoamyl alcohol, NAD), EC 1.1.1.1
   3-methylbutanal + H+ + NADH -> isoamylol + NAD  (mitochondrion)
   Genes: ADH3

315. aldehyde dehydrogenase (isobutyl alcohol, NAD), EC 1.1.1.1
   H+ + isobutyraldehyde + NADH -> isobutanol + NAD  (mitochondrion)
   Genes: ADH3

316. aldehyde dehydrogenase (phenylacetaldehyde, NAD), EC 1.2.1.3
   H2O + NAD + phenylacetaldehyde -> 2 H+ + NADH + phenylacetic acid  (cytoplasm)
   Genes: ALD3 or ALD2

317. aldehyde dehydrogenase (tryptophol, NAD), EC 1.1.1.1
   H+ + indol-3-ylacetaldehyde + NADH -> NAD + tryptophol  (mitochondrion)
   Genes: ADH3

318. Aminobutyraldehyde dehydrogenase, EC 1.2.1.5
   4-aminobutanal + H2O + NAD -> gamma-aminobutyrate + 2 H+ + NADH  (mitochondrion)
   Genes: ALD4

319. C-5 sterol desaturase, EC 1.14.19.20
   episterol + H+ + NADPH + oxygen -> ergosta-5,7,24(28)-trien-3beta-ol + 2 H2O + NADP(+)  (cytoplasm)
   Genes: ERG3

320. catalase, EC 1.11.1.6
   2 hydrogen peroxide -> 2 H2O + oxygen  (cytoplasm)
   Genes: CTT1

321. cysteine synthase, EC 2.5.1.47, 2.5.1.49
   hydrogen sulfide + O-acetyl-L-serine -> acetate + H+ + L-cysteine  (cytoplasm)
   Genes: MET17

322. cystathionine gamma-synthase, EC 2.5.1.48
   L-cysteine + O-acetyl-L-homoserine -> acetate + H+ + L-cystathionine  (cytoplasm)
   Genes: STR2

323. glucan 1,4-alpha-glucosidase, EC 2.4.1.25, 3.2.1.33
   glycogen + H2O -> D-glucose  (cytoplasm)
   Genes: GDB1

324. hexokinase (D-glucose:ATP) (No1)
   ATP + D-glucose + 4.9781e-06 prot_G0VF23 -> ADP + D-glucose 6-phosphate + H+  (cytoplasm)

325. glutamate-5-semialdehyde dehydrogenase, EC 1.2.1.41
   H+ + L-gamma-glutamyl phosphate + NADPH -> L-glutamic 5-semialdehyde + NADP(+) + phosphate  (cytoplasm)
   Genes: PRO2

326. GTP cyclohydrolase II, EC 3.5.4.25
   GTP + 3 H2O -> 2,5-diamino-4-hydroxy-6-(5-phosphoribosylamino)pyrimidine + diphosphate + formate + 2 H+  (cytoplasm)
   Genes: RIB1

327. isocitrate dehydrogenase (NADP+), peroxisomal, EC 1.1.1.42
   isocitrate + NADP(+) -> 2-oxoglutarate + carbon dioxide + NADPH  (peroxisome)
   Genes: IDP3

328. L-allo-threonine aldolase, EC 4.1.2.48
   L-allothreonine -> acetaldehyde + L-glycine  (cytoplasm)
   Genes: GLY1

329. methylisocitrate lyase, EC 4.1.3.30
   (2S,3R)-3-hydroxybutane-1,2,3-tricarboxylic acid -> pyruvate + succinate  (mitochondrion)
   Genes: ICL2

330. 2-aceto-2-hydroxybutanoate synthase (arm)
   2-oxobutanoate + H+ + pyruvate -> pmet_r_0016  (mitochondrion)
   Genes: (ILV6 and NCAS0F01500) or NCAS0F01500

331. 2-aceto-2-hydroxybutanoate synthase (No1)
   pmet_r_0016 [mitochondrion] + 1.7253e-05 prot_G0VDA9 [cytoplasm] + 1.7253e-05 prot_G0VGL3 [cytoplasm] -> (S)-2-acetyl-2-hydroxybutanoate [mitochondrion] + carbon dioxide [mitochondrion]
   Genes: ILV6 and NCAS0F01500

332. ketol-acid reductoisomerase (2-aceto-2-hydroxybutanoate) (No1)
   (S)-2-acetyl-2-hydroxybutanoate [mitochondrion] + H+ [mitochondrion] + NADPH [mitochondrion] + 0.00039683 prot_G0VKQ6 [cytoplasm] -> (2R,3R)-2,3-dihydroxy-3-methylpentanoate [mitochondrion] + NADP(+) [mitochondrion]
   Genes: ILV5

333. dihydroxy-acid dehydratase (2,3-dihydroxy-3-methylpentanoate), EC 4.2.1.9
   (2R,3R)-2,3-dihydroxy-3-methylpentanoate -> (S)-3-methyl-2-oxopentanoate + H2O  (mitochondrion)
   Genes: ILV3

334. 2-aceto-2-hydroxybutanoate synthase (No2)
   pmet_r_0016 [mitochondrion] + 1.7253e-05 prot_G0VGL3 [cytoplasm] -> (S)-2-acetyl-2-hydroxybutanoate [mitochondrion] + carbon dioxide [mitochondrion]
   Genes: NCAS0F01500

335. acetolactate synthase (arm)
   H+ + 2 pyruvate -> pmet_r_0097  (mitochondrion)
   Genes: (ILV6 and NCAS0F01500) or NCAS0F01500

336. acetolactate synthase (No1)
   3.4507e-05 prot_G0VDA9 [cytoplasm] + 3.4507e-05 prot_G0VGL3 [cytoplasm] + pmet_r_0097 [mitochondrion] -> 2-acetyllactic acid [mitochondrion] + carbon dioxide [mitochondrion]
   Genes: ILV6 and NCAS0F01500

337. acetohydroxy acid isomeroreductase (No1)
   2-acetyllactic acid [mitochondrion] + H+ [mitochondrion] + NADPH [mitochondrion] + 0.00039683 prot_G0VKQ6 [cytoplasm] -> (R)-2,3-dihydroxy-3-methylbutanoate [mitochondrion] + NADP(+) [mitochondrion]
   Genes: ILV5

338. dihydroxy-acid dehydratase (2,3-dihydroxy-3-methylbutanoate), EC 4.2.1.9
   (R)-2,3-dihydroxy-3-methylbutanoate -> 3-methyl-2-oxobutanoate + H2O  (mitochondrion)
   Genes: ILV3

339. acetolactate synthase (No2)
   3.4507e-05 prot_G0VGL3 [cytoplasm] + pmet_r_0097 [mitochondrion] -> 2-acetyllactic acid [mitochondrion] + carbon dioxide [mitochondrion]
   Genes: NCAS0F01500

340. pyruvate dehydrogenase (No1)
   coenzyme A [mitochondrion] + NAD [mitochondrion] + pyruvate [mitochondrion] + 3.9739e-06 prot_G0VKJ3 [cytoplasm] + 3.9739e-06 prot_G0V725 [cytoplasm] + 3.9739e-06 prot_G0V9G1 [cytoplasm] + 3.9739e-06 prot_G0VIE2 [cytoplasm] + 3.9739e-06 prot_G0VIX5 [cytoplasm] -> acetyl-CoA [mitochondrion] + carbon dioxide [mitochondrion] + NADH [mitochondrion]
   Genes: PDB1 and PDA1 and NCAS0J00500 and PDX1 and LAT1

341. O-acetylhomoserine (thiol)-lyase, EC 2.5.1.47, 2.5.1.49
   methanethiol + O-acetyl-L-homoserine -> acetate + H+ + L-methionine  (cytoplasm)
   Genes: MET17

342. methionine adenosyltransferase (No1)
   ATP + H2O + L-methionine + 3.1458 prot_G0VAS2 -> diphosphate + phosphate + S-adenosyl-L-methionine  (cytoplasm)
   Genes: NCAS0B08650

343. homocysteine S-methyltransferase, EC 2.1.1.10
   L-homocysteine + S-adenosyl-L-methionine -> H+ + L-methionine + S-adenosyl-L-homocysteine  (cytoplasm)
   Genes: MHT1 or NCAS0D04940

344. S-adenosyl-methionine delta-24-sterol-c-methyltransferase, EC 2.1.1.41
   S-adenosyl-L-methionine + zymosterol -> fecosterol + H+ + S-adenosyl-L-homocysteine  (cytoplasm)
   Genes: ERG6

345. uroporphyrinogen methyltransferase, EC 2.1.1.107
   2 S-adenosyl-L-methionine + uroporphyrinogen III -> H+ + precorrin-2 + 2 S-adenosyl-L-homocysteine  (cytoplasm)
   Genes: NCAS0C05420

346. sirohydrochlorin dehydrogenase, EC 1.3.1.76, 4.99.1.4
   NAD + precorrin-2 -> H+ + NADH + sirohydrochlorin  (cytoplasm)
   Genes: MET8

347. sirohydrochlorin ferrochetalase, EC 1.3.1.76, 4.99.1.4
   iron(2+) + sirohydrochlorin -> 3 H+ + siroheme  (cytoplasm)
   Genes: MET8

348. O-acetylhomoserine (thiol)-lyase, EC 2.5.1.47, 2.5.1.49
   hydrogen sulfide + O-acetyl-L-homoserine -> acetate + H+ + L-homocysteine  (cytoplasm)
   Genes: MET17

349. 5-methyltetrahydropteroyltriglutamate-homocysteine S-methyltransferase, EC 2.1.1.14
   5-methyltetrahydropteroyltri-L-glutamic acid + L-homocysteine -> L-methionine + tetrahydropteroyltri-L-glutamic acid  (cytoplasm)
   Genes: MET6

350. methionine synthase, EC 2.1.1.14
   5-methyltetrahydrofolate + L-homocysteine -> H+ + L-methionine + THF  (cytoplasm)
   Genes: MET6

351. phosphoribosylanthranilate isomerase, EC 5.3.1.24
   N-(5-phospho-beta-D-ribosyl)anthranilate -> 1-(2-carboxyphenylamino)-1-deoxy-D-ribulose 5-phosphate  (cytoplasm)
   Genes: TRP1

352. indole-3-glycerol-phosphate synthase, EC 4.1.1.48, 4.1.3.27
   1-(2-carboxyphenylamino)-1-deoxy-D-ribulose 5-phosphate + H+ -> 1-C-(indol-3-yl)glycerol 3-phosphate + carbon dioxide + H2O  (cytoplasm)
   Genes: TRP3

353. riboflavin kinase, EC 2.7.1.26
   ATP + riboflavin -> ADP + FMN + H+  (mitochondrion)
   Genes: FMN1

354. riboflavin synthase, EC 2.5.1.9
   2 6,7-dimethyl-8-(1-D-ribityl)lumazine -> 5-amino-6-(D-ribitylamino)uracil + riboflavin  (cytoplasm)
   Genes: RIB5

355. riboflavin kinase, EC 2.7.1.26
   ATP + riboflavin -> ADP + FMN + H+  (cytoplasm)
   Genes: FMN1

356. FMN adenylyltransferase, EC 2.7.7.2
   ATP + FMN + H+ -> diphosphate + FAD  (cytoplasm)
   Genes: FAD1

357. squalene epoxidase (NAD), EC 1.14.14.17
   H+ + NADH + oxygen + squalene -> (S)-2,3-epoxysqualene + H2O + NAD  (endoplasmic reticulum)
   Genes: ERG1

358. squalene epoxidase (NADP), EC 1.14.14.17
   H+ + NADPH + oxygen + squalene -> (S)-2,3-epoxysqualene + H2O + NADP(+)  (endoplasmic reticulum)
   Genes: ERG1

359. trans-pentaprenyltranstransferase, EC 2.5.1.-
   isopentenyl diphosphate + pentaprenyl diphosphate -> diphosphate + hexaprenyl diphosphate  (mitochondrion)
   Genes: COQ1

360. hydroxybenzoate octaprenyltransferase (No1)
   4-hydroxybenzoate [mitochondrion] + hexaprenyl diphosphate [mitochondrion] + 8.4175e-05 prot_G0V6L2 [cytoplasm] -> 3-hexaprenyl-4-hydroxybenzoic acid [mitochondrion] + diphosphate [mitochondrion]
   Genes: COQ2

361. peroxisomal acyl-CoA thioesterase (16:1), EC 3.1.2.2
   H2O + palmitoleoyl-CoA(4-) -> coenzyme A + H+ + palmitoleate  (peroxisome)
   Genes: TES1

362. peroxisomal acyl-CoA thioesterase (18:1), EC 3.1.2.2
   H2O + oleoyl-CoA -> coenzyme A + H+ + oleate  (peroxisome)
   Genes: TES1

363. acyl-CoA oxidase (palmitoleoyl-CoA), EC 1.3.3.6
   oxygen + palmitoleoyl-CoA(4-) -> hydrogen peroxide + trans-2,cis-9-hexadecadienoyl-CoA  (peroxisome)
   Genes: POX1

364. acyl-CoA oxidase (oleoyl-CoA), EC 1.3.3.6
   oleoyl-CoA + oxygen -> hydrogen peroxide + trans-2,cis-9-octadecadienoyl-CoA  (peroxisome)
   Genes: POX1

365. acetyl-CoA C-acyltransferase (acetyl-CoA), EC 2.3.1.16
   coenzyme A + acetoacetyl-CoA -> 2 acetyl-CoA  (peroxisome)
   Genes: POT1

366. acetyl-CoA C-acyltransferase (butanoyl-CoA), EC 2.3.1.16
   coenzyme A + 3-oxohexanoyl-CoA -> acetyl-CoA + butanoyl-CoA  (peroxisome)
   Genes: POT1

367. peroxisomal acyl-CoA thioesterase (4:0), EC 3.1.2.2
   H2O + butanoyl-CoA -> coenzyme A + H+ + butyrate  (peroxisome)
   Genes: TES1

368. acyl-CoA oxidase (butanoyl-CoA), EC 1.3.3.6
   oxygen + butanoyl-CoA -> hydrogen peroxide + but-2-enoyl-CoA  (peroxisome)
   Genes: POX1

369. acetyl-CoA C-acyltransferase (hexanoyl-CoA), EC 2.3.1.16
   coenzyme A + 3-oxooctanoyl-CoA -> acetyl-CoA + hexanoyl-CoA  (peroxisome)
   Genes: POT1

370. peroxisomal acyl-CoA thioesterase (6:0), EC 3.1.2.2
   H2O + hexanoyl-CoA -> coenzyme A + H+ + hexanoate  (peroxisome)
   Genes: TES1

371. acyl-CoA oxidase (hexanoyl-CoA), EC 1.3.3.6
   oxygen + hexanoyl-CoA -> hydrogen peroxide + trans-hex-2-enoyl-CoA  (peroxisome)
   Genes: POX1

372. acetyl-CoA C-acyltransferase (stearoyl-CoA), EC 2.3.1.16
   coenzyme A + 3-oxoicosanoyl-CoA -> acetyl-CoA + stearoyl-CoA  (peroxisome)
   Genes: POT1

373. acyl-CoA oxidase (octadecanoyl-CoA), EC 1.3.3.6
   oxygen + stearoyl-CoA -> hydrogen peroxide + trans-octadec-2-enoyl-CoA  (peroxisome)
   Genes: POX1

374. peroxisomal acyl-CoA thioesterase, EC 3.1.2.2
   H2O + stearoyl-CoA -> coenzyme A + H+ + stearate  (peroxisome)
   Genes: TES1

375. acetyl-CoA C-acyltransferase (icosanoyl-CoA), EC 2.3.1.16
   coenzyme A + 3-oxodocosanoyl-CoA -> acetyl-CoA + icosanoyl-CoA  (peroxisome)
   Genes: POT1

376. acyl-CoA oxidase (icosanoyl-CoA), EC 1.3.3.6
   oxygen + icosanoyl-CoA -> hydrogen peroxide + trans-icos-2-enoyl-CoA  (peroxisome)
   Genes: POX1

377. acetyl-CoA C-acyltransferase (docosanoyl-CoA), EC 2.3.1.16
   coenzyme A + 3-oxotetracosanoyl-CoA -> acetyl-CoA + docosanoyl-CoA  (peroxisome)
   Genes: POT1

378. acyl-CoA oxidase (docosanoyl-CoA), EC 1.3.3.6
   oxygen + docosanoyl-CoA -> hydrogen peroxide + trans-docos-2-enoyl-CoA  (peroxisome)
   Genes: POX1

379. acetyl-CoA C-acyltransferase (cis-tetradec-7-enoyl-CoA), EC 2.3.1.16
   coenzyme A + 3-oxo-cis-hexadec-9-enoyl-CoA -> acetyl-CoA + cis-tetradec-7-enoyl-CoA  (peroxisome)
   Genes: POT1

380. acyl-CoA oxidase (cis-tetradec-7-enoyl-CoA), EC 1.3.3.6
   oxygen + cis-tetradec-7-enoyl-CoA -> hydrogen peroxide + trans-2,cis-7-tetradecadienoyl-CoA  (peroxisome)
   Genes: POX1

381. acetyl-CoA C-acyltransferase (cis-dodec-5-enoyl-CoA), EC 2.3.1.16
   coenzyme A + 3-oxo-cis-tetradec-7-enoyl-CoA -> acetyl-CoA + cis-dodec-5-enoyl-CoA  (peroxisome)
   Genes: POT1

382. acyl-CoA oxidase (cis-dodec-5-enoyl-CoA), EC 1.3.3.6
   oxygen + cis-dodec-5-enoyl-CoA -> hydrogen peroxide + trans-2,cis-5-dodecadienoyl-CoA  (peroxisome)
   Genes: POX1

383. acetyl-CoA C-acyltransferase (cis-dec-3-enoyl-CoA), EC 2.3.1.16
   coenzyme A + 3-oxo-cis-dodec-5-enoyl-CoA -> acetyl-CoA + cis-dec-3-enoyl-CoA  (peroxisome)
   Genes: POT1

384. acetyl-CoA C-acyltransferase (cis-hexadec-7-enoyl-CoA), EC 2.3.1.16
   coenzyme A + 3-oxo-cis-octadec-9-enoyl-CoA -> acetyl-CoA + cis-hexadec-7-enoyl-CoA  (peroxisome)
   Genes: POT1

385. acyl-CoA oxidase (cis-hexadec-7-enoyl-CoA), EC 1.3.3.6
   oxygen + cis-hexadec-7-enoyl-CoA -> hydrogen peroxide + trans-2,cis-7-hexadecadienoyl-CoA  (peroxisome)
   Genes: POX1

386. acetyl-CoA C-acyltransferase (cis-tetradec-5-enoyl-CoA), EC 2.3.1.16
   coenzyme A + 3-oxo-cis-hexadec-7-enoyl-CoA -> acetyl-CoA + cis-tetradec-5-enoyl-CoA  (peroxisome)
   Genes: POT1

387. acyl-CoA oxidase (cis-tetradec-5-enoyl-CoA), EC 1.3.3.6
   oxygen + cis-tetradec-5-enoyl-CoA -> hydrogen peroxide + trans-2,cis-5-tetradecadienoyl-CoA  (peroxisome)
   Genes: POX1

388. acetyl-CoA C-acyltransferase (cis-dodec-3-enoyl-CoA), EC 2.3.1.16
   coenzyme A + 3-oxo-cis-tetradec-5-enoyl-CoA -> acetyl-CoA + cis-dodec-3-enoyl-CoA  (peroxisome)
   Genes: POT1

389. glycerol-3-phosphate acyltransferase (16:1), ER membrane, EC 2.3.1.15, 2.3.1.42
   palmitoleoyl-CoA(4-) + glycerol 3-phosphate -> coenzyme A + 1-acyl-sn-glycerol 3-phosphate (16:1)  (endoplasmic reticulum membrane)
   Genes: SCT1 or GPT2